Gluconeogenesis in Actinoalloteichus hoggarensis

Class: Carbohydrate biosynthesis. Proteins placed by automatic annotation (unreviewed entries).

Member: phosphoenolpyruvate carboxykinase (GTP) (EC 4.1.1.32). Genes: pckG (AHOG_27535, A0A221WBG0)
  oxaloacetate + GTP = phosphoenolpyruvate + GDP + CO2 [RHEA:10388]
Member: fructose-bisphosphatase (EC 3.1.3.11). Genes: glpX (AHOG_03940, A0A221VY67)
  beta-D-fructose 1,6-bisphosphate + H2O = beta-D-fructose 6-phosphate + phosphate [RHEA:11064]
Member: triose-phosphate isomerase (EC 5.3.1.1). Genes: tpiA (AHOG_11665, A0A221W2H2)
  D-glyceraldehyde 3-phosphate = dihydroxyacetone phosphate [RHEA:18585]
Member: pyruvate carboxylase (EC 6.4.1.1). Genes: cfiB (AHOG_23545, A0A221WAJ9)
  hydrogencarbonate + pyruvate + ATP = oxaloacetate + ADP + phosphate + H(+) [RHEA:20844]
